inosine-5'-phosphate biosynthesis II

Organism: Kalanchoe laxiflora
Source: KlaxifloraCyc enzyme list, placed on PMN pathways by enzyme name (computationally predicted pathway/genome database)

Reactions in order:
1. 5-amino-1-(5-phospho-β-D-ribosyl)imidazole + CO2 <=> 2 H+ + 5-amino-1-(5-phospho-D-ribosyl)imidazole-4-carboxylate (EC 4.1.1.21; AIRCARBOXY-RXN)
   enzyme: phosphoribosylaminoimidazole carboxylase, encoded by Kalax.0041s0053, Kalax.0009s0287
2. ATP + 5-amino-1-(5-phospho-D-ribosyl)imidazole-4-carboxylate + L-aspartate => H+ + ADP + phosphate + 5'-phosphoribosyl-4-(N-succinocarboxamide)-5-aminoimidazole (EC 6.3.2.6; SAICARSYN-RXN)
   enzyme: phosphoribosylaminoimidazole-succinocarboxamide synthase, encoded by Kalax.0044s0101, Kalax.0103s0014, Kalax.0679s0015
3. 5'-phosphoribosyl-4-(N-succinocarboxamide)-5-aminoimidazole => fumarate + 5-amino-1-(5-phospho-D-ribosyl)imidazole-4-carboxamide (EC 4.3.2.2; AICARSYN-RXN)
   enzyme: 5'-phosphoribosyl-4-(N-succinocarboxamide)-5-aminoimidazole lyase, encoded by Kalax.0527s0003, Kalax.0034s0084, Kalax.0091s0103, Kalax.0072s0042
4. an N10-formyltetrahydrofolate + 5-amino-1-(5-phospho-D-ribosyl)imidazole-4-carboxamide => a tetrahydrofolate + 5-formamido-1-(5-phospho-D-ribosyl)-imidazole-4-carboxamide (EC 2.1.2.3; AICARTRANSFORM-RXN)
   enzyme: AICAR transformylase, encoded by Kalax.0250s0048, Kalax.0530s0011, Kalax.0205s0032
5. 5-formamido-1-(5-phospho-D-ribosyl)-imidazole-4-carboxamide => IMP + H2O (EC 3.5.4.10; IMPCYCLOHYDROLASE-RXN)
   enzyme: IMP cyclohydrolase, encoded by Kalax.0250s0048, Kalax.0530s0011, Kalax.0205s0032

Genes (12): Kalax.0041s0053, Kalax.0009s0287, Kalax.0044s0101, Kalax.0103s0014, Kalax.0679s0015, Kalax.0527s0003, Kalax.0034s0084, Kalax.0091s0103, Kalax.0072s0042, Kalax.0250s0048, Kalax.0530s0011, Kalax.0205s0032

Identifier: PWY-6124
Synonyms: IMP biosynthesis II
Pathway class: Inosine-5'-phosphate Biosynthesis
Part of: superpathway of purine nucleotides de novo biosynthesis I
Linked pathways: 5-amino-1-(5-phospho-β-D-ribosyl)imidazole -> 5-Aminoimidazole Ribonucleotide Biosynthesis
Evidence in the reference record: computational

Summary (from the reference record of this pathway):
Summary from MetaCyc: De novo biosynthesis of purines starts with the synthesis of IMP, which can be converted to all other purines. In the bacterium Escherichia coli IMP is synthesized from 5-amino-1-(5-phospho-β-D-ribosyl)imidazole in 6 steps (see inosine-5'-phosphate biosynthesis I). In eukaryotes the pathway consists of only 5 steps. The difference is in the first two steps, which are replaced in eukaryotes with a single reaction. The first 3 steps of this pathway are catalyzed in the yeast Saccharomyces cerevisiae by individual enzymes, while the last two steps are catalyzed by a single multifunctional enzyme|. Saccharomyces cerevisiae possesses two isozymes of the multifunctional enzyme, encoded by the ADE16 and ADE17 genes. While these isozymes are indistinguishable with respect to activity, cellular location and subunit structure, they do differ in expression levels, and Ade17 is the major isozyme, accounting for approximately 90% activity[PMID 10877846, 9143321].
